Pathway: Chloroalkane and chloroalkene degradation - Aquisphaera giovannonii
KEGG pathway agv00625
Organism: Aquisphaera giovannonii (Prokaryotes > Bacteria > Planctomycetota > Aquisphaera)
The steps and any description are KEGG's general ones. This genome's genes are matched to them by orthology.
Class: Metabolism > Xenobiotics biodegradation and metabolism

Reactions:
  Chloroacetaldehyde => Chloroacetic acid. Chloroacetaldehyde + NAD+ + H2O <=> Chloroacetic acid + NADH + H+ (R05286, EC 1.2.1.3). Catalysed by aldehyde dehydrogenase (NAD+): betB (OJF2_56630).
  Chloroacetic acid => Glycolate. Chloroacetic acid + H2O <=> Glycolate + Hydrochloric acid (R05287, EC 3.8.1.2). Catalysed by 2-haloacid dehalogenase: hdl_IVa_1 (OJF2_06960), dehH2 (OJF2_19060), hdl_IVa_3 (OJF2_40560).
  trans-3-Chloro-2-propene-1-ol => trans-3-Chloroallyl aldehyde. trans-3-Chloro-2-propene-1-ol + NAD+ <=> trans-3-Chloroallyl aldehyde + NADH + H+ (R05233, EC 1.1.1.1). Catalysed by alcohol dehydrogenase, propanol-preferring: OJF2_07470.
  trans-3-Chloroallyl aldehyde => trans-3-Chloroacrylic acid. trans-3-Chloroallyl aldehyde + H2O <=> trans-3-Chloroacrylic acid + 2 H+ (R05237, EC 1.2.1.3). Catalysed by aldehyde dehydrogenase (NAD+): betB.
  cis-3-Chloro-2-propene-1-ol => cis-3-Chloroallyl aldehyde. cis-3-Chloro-2-propene-1-ol + NAD+ <=> cis-3-Chloroallyl aldehyde + NADH + H+ (R05234, EC 1.1.1.1). Catalysed by alcohol dehydrogenase, propanol-preferring: OJF2_07470.
  cis-3-Chloroallyl aldehyde => cis-3-Chloroacrylic acid. cis-3-Chloroallyl aldehyde + H2O <=> cis-3-Chloroacrylic acid + 2 H+ (R05238, EC 1.2.1.3). Catalysed by aldehyde dehydrogenase (NAD+): betB.
